MapMan bin: Cell wall organisation > cutin and suberin > cuticular lipid formation > alkane-forming pathway
Species: Daucus carota
Database: MapMan bin assignment (PLAZA 5.0)
Identifier: 21.9.1.7
Parent bin: Cell wall organisation > cutin and suberin > cuticular lipid formation
Child terms with annotated genes: Cell wall organisation > cutin and suberin > cuticular lipid formation > alkane-forming pathway > CER1-CER3 alkane-forming complex (21)

Cell wall organisation > cutin and suberin > cuticular lipid formation > alkane-forming pathway > CER1-CER3 alkane-forming complex (21):
- DCAR_004719
- DCAR_006985
- DCAR_009898
- DCAR_010579
- DCAR_014554
- DCAR_014721
- DCAR_015766
- DCAR_016321
- DCAR_017940
- DCAR_020352
- DCAR_020640
- DCAR_021379
- DCAR_021381
- DCAR_022120
- DCAR_025018
- DCAR_026604
- DCAR_029345
- DCAR_029346
- DCAR_029349
- DCAR_029533
- DCAR_030048
